Organism: Amborella trichopoda
Source: MapMan bin assignment (PLAZA 5.0)

Genes assigned to this bin (1):
- ATR0691G293

MapMan bin: RNA processing > pre-mRNA splicing > U2-type-intron-specific major spliceosome > U1 small nuclear ribonucleoprotein particle (snRNP) > accessory protein activities > pre-mRNA splicing factor (RBM25)
Identifier: 16.2.1.1.5.1
Parent bin: RNA processing > pre-mRNA splicing > U2-type-intron-specific major spliceosome > U1 small nuclear ribonucleoprotein particle (snRNP) > accessory protein activities
